phosphatidylinositol biosynthesis I (bacteria) in Minicystis rosea
Subsystem of Minicystis-rosea (paromita98/RECONSTRUCTION-OF-GENOME-SCALE-METABOLIC-MODEL), a genome-scale metabolic model of Minicystis rosea. It holds 4 reactions and 2 genes.

1. 1D-myo-inositol-3-phosphate lyase (isomerizing) (rxn05072_c0), EC 5.5.1.4
   D-glucose-6-phosphate ⇌ Inositol 3-phosphate  (cytosol)
   Genes: NZ_CP016211_1_11679143_11680312 or NZ_CP016211_1_931383_930208
   KEGG R07324; MetaNetX MNXR101575

2. 1D-myo-inositol-3-phosphate lyase (isomerizing) (rxn15668_c0), EC 5.5.1.4
   6-O-phosphonato-alpha-D-glucopyranose ⇌ Inositol 3-phosphate  (cytosol)
   Genes: NZ_CP016211_1_11679143_11680312 or NZ_CP016211_1_931383_930208

3. 1D-myo-inositol-3-phosphate lyase (isomerizing) (rxn15669_c0), EC 5.5.1.4
   beta-D-Glucose 6-phosphate ⇌ Inositol 3-phosphate  (cytosol)
   Genes: NZ_CP016211_1_11679143_11680312 or NZ_CP016211_1_931383_930208

4. myo-Inositol Synthesis (rxn33927_c0), EC 5.5.1.4
   H2O + D-glucose-6-phosphate → Phosphate + L-Inositol  (cytosol)
   Genes: NZ_CP016211_1_11679143_11680312 or NZ_CP016211_1_931383_930208

Genes: NZ_CP016211_1_11679143_11680312, NZ_CP016211_1_931383_930208